A KEGG organism pathway
Organism: Chamaea fasciata (wrentit) (Eukaryotes > Animals > Birds > Passeriformes)
Genes are placed on KEGG's reference pathway by orthology. The organism may not use every step.
Only part of this genome's gene assignments is listed here.

Reaction sequence 1:
Step 1: (25S)-3alpha,7alpha,12alpha-Trihydroxy-5beta-cholestan-26-oyl-CoA => (24E)-3alpha,7alpha,12alpha-Trihydroxy-5beta-cholest-24-enoyl-CoA. (25S)-3alpha,7alpha,12alpha-Trihydroxy-5beta-cholestan-26-oyl-CoA + Acceptor <=> (24E)-3alpha,7alpha,12alpha-Trihydroxy-5beta-cholest-24-enoyl-CoA + Reduced acceptor (R08735, EC 1.17.99.3). Catalysed by 3alpha,7alpha,12alpha-trihydroxy-5beta-cholestanoyl-CoA 24-hydroxylase: ACOX2 (136296233).
Step 2: (24E)-3alpha,7alpha,12alpha-Trihydroxy-5beta-cholest-24-enoyl-CoA => (24R,25R)-3alpha,7alpha,12alpha,24-Tetrahydroxy-5beta-cholestanoyl-CoA. (24R,25R)-3alpha,7alpha,12alpha,24-Tetrahydroxy-5beta-cholestanoyl-CoA <=> (24E)-3alpha,7alpha,12alpha-Trihydroxy-5beta-cholest-24-enoyl-CoA + H2O (R04813, EC 4.2.1.107). Catalysed by (3R)-3-hydroxyacyl-CoA dehydrogenase / 3a,7a,12a-trihydroxy-5b-cholest-24-enoyl-CoA hydratase / enoyl-CoA hydratase 2: HSD17B4 (136288346).
Step 3: (24R,25R)-3alpha,7alpha,12alpha,24-Tetrahydroxy-5beta-cholestanoyl-CoA => 3alpha,7alpha,12alpha-Trihydroxy-5beta-24-oxocholestanoyl-CoA. (24R,25R)-3alpha,7alpha,12alpha,24-Tetrahydroxy-5beta-cholestanoyl-CoA + NAD+ <=> 3alpha,7alpha,12alpha-Trihydroxy-5beta-24-oxocholestanoyl-CoA + NADH + H+ (R04812, EC 1.1.1.-). Catalysed by (3R)-3-hydroxyacyl-CoA dehydrogenase / 3a,7a,12a-trihydroxy-5b-cholest-24-enoyl-CoA hydratase / enoyl-CoA hydratase 2: HSD17B4.
Step 4: 3alpha,7alpha,12alpha-Trihydroxy-5beta-24-oxocholestanoyl-CoA => Choloyl-CoA. Propanoyl-CoA + Choloyl-CoA <=> CoA + 3alpha,7alpha,12alpha-Trihydroxy-5beta-24-oxocholestanoyl-CoA (R03719, EC 2.3.1.176). Catalysed by sterol carrier protein 2: SCP2 (136294766).
Step 5: New starting compound: (25S)-3alpha,7alpha-Dihydroxy-5beta-cholestanoyl-CoA => (24E)-3alpha,7alpha-Dihydroxy-5beta-cholest-24-enoyl-CoA. (25S)-3alpha,7alpha-Dihydroxy-5beta-cholestanoyl-CoA + Acceptor <=> (24E)-3alpha,7alpha-Dihydroxy-5beta-cholest-24-enoyl-CoA + Reduced acceptor (R08740, EC 1.17.99.3). Catalysed by 3alpha,7alpha,12alpha-trihydroxy-5beta-cholestanoyl-CoA 24-hydroxylase: ACOX2.
Step 6: (24E)-3alpha,7alpha-Dihydroxy-5beta-cholest-24-enoyl-CoA => (24R,25R)-3alpha,7alpha,24-Trihydroxy-5beta-cholestanoyl-CoA. (24E)-3alpha,7alpha-Dihydroxy-5beta-cholest-24-enoyl-CoA + H2O <=> (24R,25R)-3alpha,7alpha,24-Trihydroxy-5beta-cholestanoyl-CoA (R04809, EC 4.2.1.107). Catalysed by (3R)-3-hydroxyacyl-CoA dehydrogenase / 3a,7a,12a-trihydroxy-5b-cholest-24-enoyl-CoA hydratase / enoyl-CoA hydratase 2: HSD17B4.
Step 7: (24R,25R)-3alpha,7alpha,24-Trihydroxy-5beta-cholestanoyl-CoA => 3alpha,7alpha-Dihydroxy-5beta-24-oxocholestanoyl-CoA. (24R,25R)-3alpha,7alpha,24-Trihydroxy-5beta-cholestanoyl-CoA + NAD+ <=> 3alpha,7alpha-Dihydroxy-5beta-24-oxocholestanoyl-CoA + NADH + H+ (R04810, EC 1.1.1.-). Catalysed by (3R)-3-hydroxyacyl-CoA dehydrogenase / 3a,7a,12a-trihydroxy-5b-cholest-24-enoyl-CoA hydratase / enoyl-CoA hydratase 2: HSD17B4.
Step 8: 3alpha,7alpha-Dihydroxy-5beta-24-oxocholestanoyl-CoA => Chenodeoxycholoyl-CoA. Propanoyl-CoA + Chenodeoxycholoyl-CoA <=> CoA + 3alpha,7alpha-Dihydroxy-5beta-24-oxocholestanoyl-CoA (R04811, EC 2.3.1.176). Catalysed by sterol carrier protein 2: SCP2.

Reaction sequence 2 (genes listed for only part of it):
Step 1: Cholesterol => 7alpha-Hydroxycholesterol. Cholesterol + Oxygen + [Reduced NADPH---hemoprotein reductase] <=> 7alpha-Hydroxycholesterol + [Oxidized NADPH---hemoprotein reductase] + H2O (R01463, EC 1.14.14.23). Catalysed by cholesterol 7alpha-monooxygenase: CYP7A1 (136301934).
Step 2: 7alpha-Hydroxycholesterol => 7alpha-Hydroxycholest-4-en-3-one. Reaction R04263.
Step 3: 7alpha-Hydroxycholest-4-en-3-one => 4-Cholesten-7alpha,12alpha-diol-3-one. 7alpha-Hydroxycholest-4-en-3-one + [Reduced NADPH---hemoprotein reductase] + Oxygen <=> 4-Cholesten-7alpha,12alpha-diol-3-one + [Oxidized NADPH---hemoprotein reductase] + H2O (R04826, EC 1.14.14.139). Catalysed by sterol 12-alpha-hydroxylase: CYP8B1 (136297327).
Step 4: 4-Cholesten-7alpha,12alpha-diol-3-one => 7alpha,12alpha-Dihydroxy-5beta-cholestan-3-one. Reaction R04823.
Step 5: 7alpha,12alpha-Dihydroxy-5beta-cholestan-3-one => 3alpha,7alpha,12alpha-Trihydroxy-5beta-cholestane. Reaction R04824 or R04825.
Step 6: 3alpha,7alpha,12alpha-Trihydroxy-5beta-cholestane => 3alpha,7alpha,12alpha,26-Tetrahydroxy-5beta-cholestane. 3alpha,7alpha,12alpha-Trihydroxy-5beta-cholestane + Oxygen + 2 H+ + 2 Reduced adrenal ferredoxin <=> 3alpha,7alpha,12alpha,26-Tetrahydroxy-5beta-cholestane + H2O + 2 Oxidized adrenal ferredoxin (R04807, EC 1.14.15.15). Catalysed by cholestanetriol 26-monooxygenase: CYP27A1 (136293404).
Step 7: 3alpha,7alpha,12alpha,26-Tetrahydroxy-5beta-cholestane <=> 3alpha,7alpha,12alpha-Trihydroxy-5beta-cholestan-26-al (R08759, EC 1.14.15.15). Catalysed by cholestanetriol 26-monooxygenase: CYP27A1.
Step 8: 3alpha,7alpha,12alpha-Trihydroxy-5beta-cholestan-26-al => 3alpha,7alpha,12alpha-Trihydroxy-5beta-cholestanoate. 3alpha,7alpha,12alpha-Trihydroxy-5beta-cholestan-26-al + Oxygen + 2 H+ + 2 Reduced adrenal ferredoxin <=> 3alpha,7alpha,12alpha-Trihydroxy-5beta-cholestanoate + H2O + 2 Oxidized adrenal ferredoxin (R08761, EC 1.14.15.15). Catalysed by cholestanetriol 26-monooxygenase: CYP27A1.
Step 9: 3alpha,7alpha,12alpha-Trihydroxy-5beta-cholestanoate => (25R)-3alpha,7alpha,12alpha-Trihydroxy-5beta-cholestan-26-oyl-CoA. Reaction R08733.
Step 10: (25R)-3alpha,7alpha,12alpha-Trihydroxy-5beta-cholestan-26-oyl-CoA <=> (25S)-3alpha,7alpha,12alpha-Trihydroxy-5beta-cholestan-26-oyl-CoA (R08734, EC 5.1.99.4). Catalysed by alpha-methylacyl-CoA racemase: AMACR (136288831).
Step 11: (25S)-3alpha,7alpha,12alpha-Trihydroxy-5beta-cholestan-26-oyl-CoA => (24E)-3alpha,7alpha,12alpha-Trihydroxy-5beta-cholest-24-enoyl-CoA. Reaction R08735 (ACOX2), as in step 1 of reaction sequence 1.
Step 12: (24E)-3alpha,7alpha,12alpha-Trihydroxy-5beta-cholest-24-enoyl-CoA => (24R,25R)-3alpha,7alpha,12alpha,24-Tetrahydroxy-5beta-cholestanoyl-CoA. Reaction R04813 (HSD17B4), as in step 2 of reaction sequence 1.
Step 13: (24R,25R)-3alpha,7alpha,12alpha,24-Tetrahydroxy-5beta-cholestanoyl-CoA => 3alpha,7alpha,12alpha-Trihydroxy-5beta-24-oxocholestanoyl-CoA. Reaction R04812 (HSD17B4), as in step 3 of reaction sequence 1.
Step 14: 3alpha,7alpha,12alpha-Trihydroxy-5beta-24-oxocholestanoyl-CoA => Choloyl-CoA. Reaction R03719 (SCP2), as in step 4 of reaction sequence 1.
Step 15: Choloyl-CoA => Cholic acid. Reaction R07296.
Step 16: From the product of step 2: 7alpha-Hydroxycholest-4-en-3-one => 7alpha-Hydroxy-5beta-cholestan-3-one. Reaction R04817.
Step 17: 7alpha-Hydroxy-5beta-cholestan-3-one => 3alpha,7alpha-Dihydroxy-5beta-cholestane. Reaction R04818 or R04819.
Step 18: 3alpha,7alpha-Dihydroxy-5beta-cholestane => 3alpha,7alpha,26-Trihydroxy-5beta-cholestane. 3alpha,7alpha-Dihydroxy-5beta-cholestane + Oxygen + 2 H+ + 2 Reduced adrenal ferredoxin <=> 3alpha,7alpha,26-Trihydroxy-5beta-cholestane + H2O + 2 Oxidized adrenal ferredoxin (R04806, EC 1.14.15.15). Catalysed by cholestanetriol 26-monooxygenase: CYP27A1.
Step 19: 3alpha,7alpha,26-Trihydroxy-5beta-cholestane <=> 3alpha,7alpha-Dihydroxy-5beta-cholestan-26-al (R08758, EC 1.14.15.15). Catalysed by cholestanetriol 26-monooxygenase: CYP27A1.
Step 20: 3alpha,7alpha-Dihydroxy-5beta-cholestan-26-al => 3alpha,7alpha-Dihydroxy-5beta-cholestanate. 3alpha,7alpha-Dihydroxy-5beta-cholestan-26-al + Oxygen + 2 H+ + 2 Reduced adrenal ferredoxin <=> 3alpha,7alpha-Dihydroxy-5beta-cholestanate + H2O + 2 Oxidized adrenal ferredoxin (R08760, EC 1.14.15.15). Catalysed by cholestanetriol 26-monooxygenase: CYP27A1.
Step 21: 3alpha,7alpha-Dihydroxy-5beta-cholestanate => (25R)-3alpha,7alpha-Dihydroxy-5beta-cholestanoyl-CoA. Reaction R08738.
Step 22: (25R)-3alpha,7alpha-Dihydroxy-5beta-cholestanoyl-CoA <=> (25S)-3alpha,7alpha-Dihydroxy-5beta-cholestanoyl-CoA (R08739, EC 5.1.99.4). Catalysed by alpha-methylacyl-CoA racemase: AMACR.
Step 23: (25S)-3alpha,7alpha-Dihydroxy-5beta-cholestanoyl-CoA => (24E)-3alpha,7alpha-Dihydroxy-5beta-cholest-24-enoyl-CoA. Reaction R08740 (ACOX2), as in step 5 of reaction sequence 1.
Step 24: (24E)-3alpha,7alpha-Dihydroxy-5beta-cholest-24-enoyl-CoA => (24R,25R)-3alpha,7alpha,24-Trihydroxy-5beta-cholestanoyl-CoA. Reaction R04809 (HSD17B4), as in step 6 of reaction sequence 1.
Step 25: (24R,25R)-3alpha,7alpha,24-Trihydroxy-5beta-cholestanoyl-CoA => 3alpha,7alpha-Dihydroxy-5beta-24-oxocholestanoyl-CoA. Reaction R04810 (HSD17B4), as in step 7 of reaction sequence 1.
Step 26: 3alpha,7alpha-Dihydroxy-5beta-24-oxocholestanoyl-CoA => Chenodeoxycholoyl-CoA. Reaction R04811 (SCP2), as in step 8 of reaction sequence 1.
Step 27: Chenodeoxycholoyl-CoA => Chenodeoxycholate. Reaction R03974.

Further reactions:
Cerebrosterol => (24S)-Cholest-5-ene-3beta,7alpha,24-triol. Cerebrosterol + [Reduced NADPH---hemoprotein reductase] + Oxygen <=> (24S)-Cholest-5-ene-3beta,7alpha,24-triol + [Oxidized NADPH---hemoprotein reductase] + H2O (R07208, EC 1.14.14.26). Catalysed by 24-hydroxycholesterol 7alpha-hydroxylase: CYP39A1 (136287369).
Cholesterol => 25-Hydroxycholesterol. Cholesterol + Reduced acceptor + Oxygen <=> 25-Hydroxycholesterol + Acceptor + H2O (R07218, EC 1.14.99.38). Catalysed by cholesterol 25-hydroxylase: CH25H (136293670).
25-Hydroxycholesterol => Cholest-5-ene-3beta,7alpha,25-triol. 25-Hydroxycholesterol + [Reduced NADPH---hemoprotein reductase] + Oxygen <=> Cholest-5-ene-3beta,7alpha,25-triol + [Oxidized NADPH---hemoprotein reductase] + H2O (R07209, EC 1.14.14.29). Catalysed by 25/26-hydroxycholesterol 7alpha-hydroxylase: CYP7B1 (136287911).
Cholesterol => Cholest-5-ene-3beta,26-diol. Cholesterol + Oxygen + 2 H+ + 2 Reduced adrenal ferredoxin <=> Cholest-5-ene-3beta,26-diol + H2O + 2 Oxidized adrenal ferredoxin (R08505, EC 1.14.15.15). Catalysed by cholestanetriol 26-monooxygenase: CYP27A1.
Cholest-5-ene-3beta,26-diol => 7alpha,27-Dihydroxycholesterol. Cholest-5-ene-3beta,26-diol + [Reduced NADPH---hemoprotein reductase] + Oxygen <=> 7alpha,27-Dihydroxycholesterol + [Oxidized NADPH---hemoprotein reductase] + H2O (R07372, EC 1.14.14.23, 1.14.14.29). Catalysed by cholesterol 7alpha-monooxygenase: CYP7A1; 25/26-hydroxycholesterol 7alpha-hydroxylase: CYP7B1.
3beta-Hydroxy-5-cholestenoate => 3beta,7alpha-Dihydroxy-5-cholestenoate. 3beta-Hydroxy-5-cholestenoate + Oxygen + NADPH + H+ <=> 3beta,7alpha-Dihydroxy-5-cholestenoate + NADP+ + H2O (R08727, EC 1.14.14.29). Catalysed by 25/26-hydroxycholesterol 7alpha-hydroxylase: CYP7B1.
3alpha,7alpha-Dihydroxy-5beta-cholestane => 3alpha,7alpha,12alpha-Trihydroxy-5beta-cholestane. 3alpha,7alpha-Dihydroxy-5beta-cholestane + [Reduced NADPH---hemoprotein reductase] + Oxygen <=> 3alpha,7alpha,12alpha-Trihydroxy-5beta-cholestane + [Oxidized NADPH---hemoprotein reductase] + H2O (R07204, EC 1.14.14.139). Catalysed by sterol 12-alpha-hydroxylase: CYP8B1.

Name of this pathway: Primary bile acid biosynthesis - Chamaea fasciata (wrentit)
KEGG pathway cfai00120
Class: Metabolism > Lipid metabolism

Modules complete in this genome:
beta-Oxidation, peroxisome, tri/dihydroxycholestanoyl-CoA => choloyl/chenodeoxycholoyl-CoA (M00862)
